L-phenylalanine biosynthesis in Pedobacter caeni

Class: Amino-acid biosynthesis. Proteins placed by automatic annotation (unreviewed entries).

Sub-pathway: phenylpyruvate from prephenate
Step 1 of 1: prephenate dehydratase (EC 4.2.1.51). Genes: SAMN04488522_104380 (A0A1M5GUZ9)
  prephenate + H(+) = 3-phenylpyruvate + CO2 + H2O [RHEA:21648]
